Organism: Rhodoferax sediminis. Proteins placed by automatic annotation (unreviewed entries).

Sub-pathway: (R)-lactate from methylglyoxal
Step 1 of 2: lactoylglutathione lyase (EC 4.4.1.5). Genes: gloA (EUB48_14760, A0A515DDA4)
  (R)-S-lactoylglutathione = methylglyoxal + glutathione [RHEA:19069]
Step 2 of 2: hydroxyacylglutathione hydrolase (EC 3.1.2.6). Genes: gloB (EUB48_13815, A0A515DCU8)
  an S-(2-hydroxyacyl)glutathione + H2O = a 2-hydroxy carboxylate + glutathione + H(+) [RHEA:21864]

Pathway: methylglyoxal degradation (secondary metabolite metabolism) in Rhodoferax sediminis.
